Pathway: Carbon fixation pathways in prokaryotes - Clostridium caseinilyticum
KEGG pathway ccak00720
Organism: Clostridium caseinilyticum (Prokaryotes > Bacteria > Clostridia > Clostridium)
Projected from a reference pathway through KEGG orthologs, so not all of it need apply to this organism.
Only part of this genome's gene assignments is listed here.
Class: Metabolism > Energy metabolism

## Reactions
- Acetyl-CoA => Malonyl-CoA. ATP + Acetyl-CoA + HCO3- <=> ADP + Orthophosphate + Malonyl-CoA (R00742, EC 6.4.1.2). Catalysed by acetyl-CoA carboxylase carboxyl transferase subunit beta: accD (ACFLKC_17485); acetyl-CoA carboxylase biotin carboxyl carrier protein: accB (ACFLKC_17500).
- Acetyl-CoA => Pyruvate. 2 Reduced ferredoxin + Acetyl-CoA + CO2 + 2 H+ <=> 2 Oxidized ferredoxin + Pyruvate + CoA (R01196, EC 1.2.7.1). Catalysed by pyruvate-ferredoxin/flavodoxin oxidoreductase: nifJ (ACFLKC_12235).
- Acetyl-CoA => Pyruvate. Pyruvate + CoA + Oxidized flavodoxin <=> Acetyl-CoA + CO2 + Reduced flavodoxin (R10866, EC 1.2.8.1). Catalysed by pyruvate-ferredoxin/flavodoxin oxidoreductase: nifJ.
- Pyruvate => Phosphoenolpyruvate. ATP + Pyruvate + Orthophosphate <=> AMP + Phosphoenolpyruvate + Diphosphate (R00206, EC 2.7.9.1). Catalysed by pyruvate, orthophosphate dikinase: ppdK (ACFLKC_13360).
- CO2 => CO. CO + H2O + 2 Oxidized ferredoxin <=> CO2 + 2 Reduced ferredoxin + 2 H+ (R07157, EC 1.2.7.4). Catalysed by anaerobic carbon-monoxide dehydrogenase catalytic subunit: cooS (ACFLKC_06215), cooS (ACFLKC_07405).
- 5,10-Methylenetetrahydrofolate => 5-Methyltetrahydrofolate. 5-Methyltetrahydrofolate + NAD+ <=> 5,10-Methylenetetrahydrofolate + NADH + H+ (R07168, EC 1.5.1.54). Catalysed by methylenetetrahydrofolate reductase (NADH): metF (ACFLKC_10240).
- Acetyl-CoA <=> Acetyl phosphate. Acetyl-CoA + Orthophosphate <=> CoA + Acetyl phosphate (R00230, EC 2.3.1.8). Catalysed by phosphate acetyltransferase: pta (ACFLKC_11070); putative phosphotransacetylase: ACFLKC_09290.

## Modules complete in this genome
- Phosphate acetyltransferase-acetate kinase pathway, acetyl-CoA => acetate (M00579)
